Glycosylphosphatidylinositol-anchor biosynthesis in Micromonospora pattaloongensis

Class: Glycolipid biosynthesis. Proteins placed by automatic annotation (unreviewed entries).

Other members. Genes: SAMN05444365_11217 (A0A1H3SJL9)
